Organism: Brevundimonas aurantiaca. Proteins placed by automatic annotation (unreviewed entries).

Sub-pathway: (R)-pantoate from 3-methyl-2-oxobutanoate
Step 1 of 2: 3-methyl-2-oxobutanoate hydroxymethyltransferase (EC 2.1.2.11). Genes: panB (GGQ93_002302, A0A7W9C884)
  (6R)-5,10-methylene-5,6,7,8-tetrahydrofolate + 3-methyl-2-oxobutanoate + H2O = 2-dehydropantoate + (6S)-5,6,7,8-tetrahydrofolate [RHEA:11824]

Sub-pathway: beta-alanine from L-aspartate
Step 1 of 1: aspartate 1-decarboxylase (EC 4.1.1.11). Genes: panD (GGQ93_000405, A0A7W9C452)
  L-aspartate + H(+) = beta-alanine + CO2 [RHEA:19497]

Sub-pathway: (R)-pantothenate from (R)-pantoate and beta-alanine
Step 1 of 1: pantoate--beta-alanine ligase (AMP-forming) (EC 6.3.2.1). Genes: panC (GGQ93_000124, A0A7W9F8L0)
  (R)-pantoate + beta-alanine + ATP = (R)-pantothenate + AMP + diphosphate + H(+) [RHEA:10912]

Pathway: (R)-pantothenate biosynthesis (cofactor biosynthesis) in Brevundimonas aurantiaca.
